Aeromonas_bestiarum_S25_bc25_testmultiplegenomes (TheMEMOLab/SalmonMicrobialGenomeAtlas_SMGA): Pentose phosphate pathway
Organism: Aeromonas bestiarum
16 reactions and 14 genes.
The model file names no subsystems; reactions are grouped by the subsystem or pathway that their identifiers have in BiGG, VMH, KEGG or MetaCyc, so a group may be only a fragment of its pathway.

- ATP + D-Ribose → H+ + ADP + Alpha-D-Ribose 5-phosphate in the cytosol. ATP D ribose 5 phosphotransferase (EC 2.7.1.15), encoded by Aeromonas_bestiarum_S25_bc25__testmultiplegenomes.RAST.CDS.2566.
- ATP + Alpha-D-Ribose 5-phosphate ⇌ H+ + AMP + 5-Phospho-alpha-D-ribose 1-diphosphate in the cytosol. ATP D ribose 5 phosphate diphosphotransferase (EC 2.7.6.1), encoded by Aeromonas_bestiarum_S25_bc25__testmultiplegenomes.RAST.CDS.1350.
- Alpha-D-Ribose 5-phosphate ⇌ D-Ribulose 5-phosphate in the cytosol. D ribose 5 phosphate aldose ketose isomerase (EC 5.3.1.6), encoded by Aeromonas_bestiarum_S25_bc25__testmultiplegenomes.RAST.CDS.3080.
- D-Ribulose 5-phosphate ⇌ D-Xylulose 5-phosphate in the cytosol. D Ribulose 5 phosphate 3 epimerase (EC 5.1.3.1), encoded by Aeromonas_bestiarum_S25_bc25__testmultiplegenomes.RAST.CDS.1292.
- Glyceraldehyde 3-phosphate + Sedoheptulose 7-phosphate ⇌ Alpha-D-Ribose 5-phosphate + D-Xylulose 5-phosphate in the cytosol. Sedoheptulose 7 phosphate D glyceraldehyde 3 phosphate glycolaldehyde transferase (EC 2.2.1.1), encoded by Aeromonas_bestiarum_S25_bc25__testmultiplegenomes.RAST.CDS.1384.
- Alpha-D-Ribose 5-phosphate → Alpha-D-Ribose 1-phosphate in the cytosol. D Ribose 1 5 phosphomutase (EC 5.4.2.2, 5.4.2.7), encoded by Aeromonas_bestiarum_S25_bc25__testmultiplegenomes.RAST.CDS.4212.
- ATP + 2-Dehydro-3-deoxy-D-gluconate → H+ + ADP + 2-Dehydro-3-deoxy-D-gluconate 6-phosphate in the cytosol. ATP 2 dehydro 3 deoxy D gluconate 6 phosphotransferase (EC 2.7.1.178, 2.7.1.45), encoded by Aeromonas_bestiarum_S25_bc25__testmultiplegenomes.RAST.CDS.3475.
- 2-Dehydro-3-deoxy-D-gluconate 6-phosphate → Pyruvate + Glyceraldehyde 3-phosphate in the cytosol. 2 dehydro 3 deoxy D gluconate 6 phosphate D glyceraldehyde 3 phosphate lyase (EC 4.1.2.-, 4.1.2.14), encoded by Aeromonas_bestiarum_S25_bc25__testmultiplegenomes.RAST.CDS.3474 or Aeromonas_bestiarum_S25_bc25__testmultiplegenomes.RAST.CDS.4645.
- 2-Deoxy-D-ribose 5-phosphate ⇌ Acetaldehyde + Glyceraldehyde 3-phosphate in the cytosol. 2 deoxy D ribose 5 phosphate acetaldehyde lyase D glyceraldehyde 3 phosphate forming (EC 4.1.2.4), encoded by Aeromonas_bestiarum_S25_bc25__testmultiplegenomes.RAST.CDS.4214.
- Glyceraldehyde 3-phosphate + Sedoheptulose 7-phosphate ⇌ D-Fructose 6-phosphate + D-Erythrose 4-phosphate in the cytosol. sedoheptulose 7 phosphate D glyceraldehyde 3 phosphate glyceronetransferase (EC 2.2.1.2), encoded by Aeromonas_bestiarum_S25_bc25__testmultiplegenomes.RAST.CDS.1366.
- ATP + D-Gluconate → H+ + ADP + 6-Phospho-D-gluconate in the cytosol. ATP D Gluconate 6 phosphotransferase (EC 2.7.1.12), encoded by Aeromonas_bestiarum_S25_bc25__testmultiplegenomes.RAST.CDS.4647.
- 6-Phospho-D-gluconate → H2O + 2-Dehydro-3-deoxy-D-gluconate 6-phosphate in the cytosol. 6 Phospho D gluconate hydro lyase2 dehydro 3 deoxy 6 phospho D gluconate forming (EC 4.2.1.12), encoded by Aeromonas_bestiarum_S25_bc25__testmultiplegenomes.RAST.CDS.4646.
- 6-Phospho-D-gluconate → H2O + 2-Dehydro-3-deoxy-D-galactonate 6-phosphate in the cytosol. 6 Phospho D gluconate hydro lyase2 dehydro 3 deoxy 6 phospho D gluconate forming (EC 4.2.1.12), encoded by Aeromonas_bestiarum_S25_bc25__testmultiplegenomes.RAST.CDS.4646.
- H2O + 6-phospho-D-glucono-1,5-lactone → H+ + 6-Phospho-D-gluconate in the cytosol. 6 Phospho D glucono 1 5 lactone lactonohydrolase (EC 3.1.1.31), encoded by Aeromonas_bestiarum_S25_bc25__testmultiplegenomes.RAST.CDS.1471.
- 2-Deoxy-D-ribose 1-phosphate ⇌ 2-Deoxy-D-ribose 5-phosphate in the cytosol. 2 deoxy D ribose 1 phosphate 1 5 phosphomutase (EC 5.4.2.7), encoded by Aeromonas_bestiarum_S25_bc25__testmultiplegenomes.RAST.CDS.4212.
- H+ + ADP + 2-Deoxy-D-ribose 5-phosphate ⇌ ATP + Deoxyribose in the cytosol. R02750 (EC 2.7.1.15), encoded by Aeromonas_bestiarum_S25_bc25__testmultiplegenomes.RAST.CDS.2566.

Genes: Aeromonas_bestiarum_S25_bc25__testmultiplegenomes.RAST.CDS.1350, Aeromonas_bestiarum_S25_bc25__testmultiplegenomes.RAST.CDS.2566, Aeromonas_bestiarum_S25_bc25__testmultiplegenomes.RAST.CDS.3080, Aeromonas_bestiarum_S25_bc25__testmultiplegenomes.RAST.CDS.4212, Aeromonas_bestiarum_S25_bc25__testmultiplegenomes.RAST.CDS.4214, Aeromonas_bestiarum_S25_bc25__testmultiplegenomes.RAST.CDS.1292, Aeromonas_bestiarum_S25_bc25__testmultiplegenomes.RAST.CDS.3475, Aeromonas_bestiarum_S25_bc25__testmultiplegenomes.RAST.CDS.1384, Aeromonas_bestiarum_S25_bc25__testmultiplegenomes.RAST.CDS.4647, Aeromonas_bestiarum_S25_bc25__testmultiplegenomes.RAST.CDS.1366, Aeromonas_bestiarum_S25_bc25__testmultiplegenomes.RAST.CDS.1471, Aeromonas_bestiarum_S25_bc25__testmultiplegenomes.RAST.CDS.4646, Aeromonas_bestiarum_S25_bc25__testmultiplegenomes.RAST.CDS.3474, Aeromonas_bestiarum_S25_bc25__testmultiplegenomes.RAST.CDS.4645